Pathway: Vitamin digestion and absorption - Aquarana catesbeiana (American bullfrog)
KEGG pathway acat04977
Organism: Aquarana catesbeiana (American bullfrog) (Eukaryotes > Animals > Amphibians > Anura)
The steps and any description are KEGG's general ones. This genome's genes are matched to them by orthology.
Class: Organismal Systems > Digestive system

Vitamins are a diverse and chemically unrelated group of organic substances that share a common feature of being essential for normal health and well-being. They catalyze numerous biochemical reactions. Because humans and other mammals cannot synthesize these compounds (except for some synthesis of niacin), they must obtain them from exogenous sources via intestinal absorption. Vitamins are classified based on their solubility in water or fat. Most of the water-soluble vitamins are transported across the small intestinal membrane by carrier-mediated mechanisms, but vitamin B12, cobalamin, is transported by a receptor-mediated mechanism. Intestinal absorption of fat-soluble vitamins requires all of the processes needed for fat absorption. After digestion, these vitamins and the products of pancreatic hydrolysis of triglycerides (TG) are emulsified by bile salts to form mixed micelles which are taken up by intestinal enterocytes and incorporated into chylomicrons (CM). CM are then secreted into the lymphatic system, and finally moves into the plasma.

## Interactions and regulation (reference wiring, genes placed by orthology)
- CUBN binds AMN.
- Cyanocobalamin/Methylcobalamin/Cobamide coenzyme binds CUBN.
- TCN2 binds Cyanocobalamin/Methylcobalamin/Cobamide coenzyme.
- Retinol binds RBP2.

## Genes
- LRAT (141112585): phosphatidylcholine-retinol O-acyltransferase [K00678; EC 2.3.1.135]
- 141112593: phosphatidylcholine-retinol O-acyltransferase [K00678; EC 2.3.1.135]
- BTD (141144470): biotinidase [K01435; EC 3.5.1.12]
- ABCD4 (141117266): ATP-binding cassette, subfamily D (ALD), member 4 [K05678; EC 7.6.2.8]
- 141110777: uncharacterized protein [K08757]
- 141110780: uncharacterized protein [K08757]
- SCARB1 (141140537): scavenger receptor class B member 1 isoform X1 [K13885]
- SLC5A6 (141139131): solute carrier family 5 (sodium-dependent multivitamin transporter), member 6 [K14386]
- APOB (141139324): apolipoprotein B [K14462]
- 141126910: putative N-acetylated-alpha-linked acidic dipeptidase [K14592; EC 3.4.17.21]
- SLC19A1 (141146924): solute carrier family 19 (folate transporter), member 1 [K14609]
- SLC19A2 (141128374): solute carrier family 19 (thiamine transporter), member 2/3 [K14610]
- SLC19A3 (141139501): solute carrier family 19 (thiamine transporter), member 2/3 [K14610]
- 141132135: solute carrier family 23 (nucleobase transporter), member 1 [K14611]
- SLC23A1 (141132410): solute carrier family 23 (nucleobase transporter), member 1 [K14611]
- 141132865: solute carrier family 23 (nucleobase transporter), member 1 [K14611]
- SLC46A1 (141129030): MFS transporter, PCFT/HCP family, solute carrier family 46 (folate transporter), member 1 [K14613]
- 141140482: MFS transporter, PCFT/HCP family, solute carrier family 46 (folate transporter), member 1 [K14613]
- CUBN (141144240): cubilin [K14616]
- LMBRD1 (141140019): LMBR1 domain-containing protein 1 [K14617]
- TCN2 (141139343): transcobalamin-2 [K14619]
- SLC52A3 (141113960): riboflavin transporter 2 [K14620]
- PLB1 (141141081): phospholipase B1, membrane-associated [K14621; EC 3.1.1.4, 3.1.1.5]
- RBP2 (141141417): retinol binding protein 2 [K14622]
- AMN (141117502): protein amnionless [K18259]
